Organism: Triticum dicoccoides
Source: MapMan bin assignment (PLAZA 5.0)

Genes assigned to this bin (1):
- LOC119307958 (protein TRIGALACTOSYLDIACYLGLYCEROL 5, chloroplastic-like)

MapMan bin: Lipid metabolism > lipid trafficking > endoplasmic reticulum-plastid lipid transfer > lipid trafficking cofactor (TGD5)
Identifier: 5.8.2.4
Parent bin: Lipid metabolism > lipid trafficking > endoplasmic reticulum-plastid lipid transfer
